MapMan bin: Carbohydrate metabolism > starch metabolism > granule initiation > initiation factor (PTST2)
Species: Lactuca sativa
Database: MapMan bin assignment (PLAZA 5.0)
Identifier: 3.2.1.1
Parent bin: Carbohydrate metabolism > starch metabolism > granule initiation

Genes assigned to this bin (1):
- Lsat_1_v5_gn_8_53620
